A KEGG organism pathway
Organism: Polynucleobacter corsicus (Prokaryotes > Bacteria > Betaproteobacteria > Polynucleobacter)
Projected from a reference pathway through KEGG orthologs, so not all of it need apply to this organism.

[Reaction sequence 1]
Step 1: Phosphoenolpyruvate + D-Erythrose 4-phosphate => 2-Dehydro-3-deoxy-D-arabino-heptonate 7-phosphate. Phosphoenolpyruvate + D-Erythrose 4-phosphate + H2O <=> 2-Dehydro-3-deoxy-D-arabino-heptonate 7-phosphate + Orthophosphate (R01826, EC 2.5.1.54). Catalysed by 3-deoxy-7-phosphoheptulonate synthase: C2747_08970.
Step 2: 2-Dehydro-3-deoxy-D-arabino-heptonate 7-phosphate => 3-Dehydroquinate. 2-Dehydro-3-deoxy-D-arabino-heptonate 7-phosphate <=> 3-Dehydroquinate + Orthophosphate (R03083, EC 4.2.3.4). Catalysed by 3-dehydroquinate synthase: aroB (C2747_00475).
Step 3: 3-Dehydroquinate <=> 3-Dehydroshikimate. 3-Dehydroquinate <=> 3-Dehydroshikimate + H2O (R03084, EC 4.2.1.10). Catalysed by 3-dehydroquinate dehydratase II: aroQ (C2747_01115).
Step 4: 3-Dehydroshikimate <=> Shikimate. Shikimate + NADP+ <=> 3-Dehydroshikimate + NADPH + H+ (R02413, EC 1.1.1.25). Catalysed by shikimate dehydrogenase: aroE (C2747_01145).
Step 5: Shikimate => Shikimate 3-phosphate. ATP + Shikimate <=> ADP + Shikimate 3-phosphate (R02412, EC 2.7.1.71). Catalysed by shikimate kinase: C2747_00480.
Step 6: Shikimate 3-phosphate <=> 5-O-(1-Carboxyvinyl)-3-phosphoshikimate. Phosphoenolpyruvate + Shikimate 3-phosphate <=> Orthophosphate + 5-O-(1-Carboxyvinyl)-3-phosphoshikimate (R03460, EC 2.5.1.19). Catalysed by 3-phosphoshikimate 1-carboxyvinyltransferase: aroA (C2747_07995).
Step 7: 5-O-(1-Carboxyvinyl)-3-phosphoshikimate => Chorismate. 5-O-(1-Carboxyvinyl)-3-phosphoshikimate <=> Chorismate + Orthophosphate (R01714, EC 4.2.3.5). Catalysed by chorismate synthase: aroC (C2747_04755).

[Reaction sequence 2]
Step 1: Chorismate => Anthranilate. Chorismate + Ammonia <=> Anthranilate + Pyruvate + H2O (R00985, EC 4.1.3.27). Catalysed by anthranilate synthase component I: C2747_00800; anthranilate synthase component II: C2747_00795. Alternatively: Chorismate + L-Glutamine <=> Anthranilate + Pyruvate + L-Glutamate (R00986, EC 4.1.3.27). Catalysed by anthranilate synthase component I: C2747_00800; anthranilate synthase component II: C2747_00795.
Step 2: Anthranilate <=> N-(5-Phospho-D-ribosyl)anthranilate. N-(5-Phospho-D-ribosyl)anthranilate + Diphosphate <=> Anthranilate + 5-Phospho-alpha-D-ribose 1-diphosphate (R01073, EC 2.4.2.18). Catalysed by anthranilate phosphoribosyltransferase: trpD (C2747_00790).
Step 3: N-(5-Phospho-D-ribosyl)anthranilate <=> 1-(2-Carboxyphenylamino)-1-deoxy-D-ribulose 5-phosphate (R03509, EC 5.3.1.24). Catalysed by phosphoribosylanthranilate isomerase: C2747_05750.
Step 4: 1-(2-Carboxyphenylamino)-1-deoxy-D-ribulose 5-phosphate <=> Indoleglycerol phosphate. 1-(2-Carboxyphenylamino)-1-deoxy-D-ribulose 5-phosphate <=> Indoleglycerol phosphate + CO2 + H2O (R03508, EC 4.1.1.48). Catalysed by indole-3-glycerol phosphate synthase: trpC (C2747_00785).
Step 5: Indoleglycerol phosphate <=> L-Tryptophan. L-Serine + Indoleglycerol phosphate <=> L-Tryptophan + D-Glyceraldehyde 3-phosphate + H2O (R02722, EC 4.2.1.20). Catalysed by tryptophan synthase alpha chain: C2747_05740; tryptophan synthase beta chain: trpB (C2747_05745).

[Reaction sequence 3]
Step 1: Chorismate <=> Prephenate (R01715, EC 5.4.99.5). Catalysed by chorismate mutase / prephenate dehydratase: pheA (C2747_08010).
Step 2: Prephenate => Phenylpyruvate. Prephenate <=> Phenylpyruvate + H2O + CO2 (R01373, EC 4.2.1.51). Catalysed by chorismate mutase / prephenate dehydratase: pheA.
Step 3: Phenylpyruvate <=> L-Phenylalanine. L-Phenylalanine + 2-Oxoglutarate <=> Phenylpyruvate + L-Glutamate (R00694, EC 2.6.1.57, 2.6.1.9). Catalysed by histidinol-phosphate aminotransferase: C2747_00575, C2747_08005; aromatic-amino-acid transaminase: C2747_07410.

[Reaction sequence 4]
Step 1: Chorismate <=> Prephenate. Reaction R01715 (pheA), as in step 1 of reaction sequence 3.
Step 2: Prephenate <=> 3-(4-Hydroxyphenyl)pyruvate. Prephenate + NAD+ <=> 3-(4-Hydroxyphenyl)pyruvate + CO2 + NADH + H+ (R01728, EC 1.3.1.12). Catalysed by prephenate dehydrogenase: C2747_08000.
Step 3: 3-(4-Hydroxyphenyl)pyruvate <=> L-Tyrosine. L-Tyrosine + 2-Oxoglutarate <=> 3-(4-Hydroxyphenyl)pyruvate + L-Glutamate (R00734, EC 2.6.1.57, 2.6.1.9). Catalysed by histidinol-phosphate aminotransferase: C2747_00575, C2747_08005; aromatic-amino-acid transaminase: C2747_07410.

[Further reactions]
* Prephenate => L-Arogenate. Oxaloacetate + L-Arogenate <=> L-Aspartate + Prephenate (R01731, EC 2.6.1.57). Catalysed by aromatic-amino-acid transaminase: C2747_07410.
* L-Arogenate => L-Phenylalanine. L-Arogenate <=> L-Phenylalanine + H2O + CO2 (R00691, EC 4.2.1.51). Catalysed by chorismate mutase / prephenate dehydratase: pheA.
* Indoleglycerol phosphate <=> Indole. Indoleglycerol phosphate <=> Indole + D-Glyceraldehyde 3-phosphate (R02340, EC 4.2.1.20). Catalysed by tryptophan synthase alpha chain: C2747_05740; tryptophan synthase beta chain: trpB.
* Indole => L-Tryptophan. L-Serine + Indole <=> L-Tryptophan + H2O (R00674, EC 4.2.1.20). Catalysed by tryptophan synthase alpha chain: C2747_05740; tryptophan synthase beta chain: trpB.

The pathway described above: Phenylalanine, tyrosine and tryptophan biosynthesis - Polynucleobacter corsicus
KEGG pathway pcos00400
Class: Metabolism > Amino acid metabolism

[Modules complete in this genome]
* Shikimate pathway, phosphoenolpyruvate + erythrose-4P => chorismate (M00022)
* Tryptophan biosynthesis, chorismate => tryptophan (M00023)
* Phenylalanine biosynthesis, chorismate => phenylpyruvate => phenylalanine (M00024)
* Tyrosine biosynthesis, chorismate => HPP => tyrosine (M00025)
